Cellular respiration > tricarboxylic acid cycle > aconitase
Vaccinium macrocarpon, MapMan bin assignment (PLAZA 5.0)

Identifier: 2.3.2
Parent bin: Cellular respiration > tricarboxylic acid cycle

Genes assigned to this bin (4):
vmacro12204, vmacro02235, vmacro09707, vmacro11721
